# Glyoxylate and dicarboxylate metabolism - Candidatus Phytoplasma australiense
KEGG pathway pal00630
Organism: Candidatus Phytoplasma australiense (Prokaryotes > Bacteria > Mycoplasmatota > Phytoplasma)
The steps and any description are KEGG's general ones. This genome's genes are matched to them by orthology.
Class: Metabolism > Carbohydrate metabolism

Reactions
- Glycine => L-Serine. 5,10-Methylenetetrahydrofolate + Glycine + H2O <=> Tetrahydrofolate + L-Serine (R00945, EC 2.1.2.1). Catalysed by glycine hydroxymethyltransferase: glyA (PA0172).
- Glycine => Ammonia. Glycine + Tetrahydrofolate + NAD+ <=> 5,10-Methylenetetrahydrofolate + Ammonia + CO2 + NADH + H+ (R01221, EC 1.4.1.27). Catalysed by dihydrolipoyl dehydrogenase: pdhD (PA0689).
